Pathway: Thiamine metabolism - Acidilutibacter cellobiosedens
KEGG pathway spoa00730
Organism: Acidilutibacter cellobiosedens (Prokaryotes > Bacteria > other Bacillota > Acidilutibacter)
The steps and any description are KEGG's general ones. This genome's genes are matched to them by orthology.
Class: Metabolism > Metabolism of cofactors and vitamins

Thiamine salvage pathway, HMP/HET => TMP (module M00899, complete in this genome):
(1) 5-(2-Hydroxyethyl)-4-methylthiazole => 4-Methyl-5-(2-phosphooxyethyl)thiazole. ATP + 5-(2-Hydroxyethyl)-4-methylthiazole <=> ADP + 4-Methyl-5-(2-phosphooxyethyl)thiazole (R04448, EC 2.7.1.50). Catalysed by hydroxyethylthiazole kinase: EQM13_04250.
(2) New starting compound: 4-Amino-5-hydroxymethyl-2-methylpyrimidine => 4-Amino-2-methyl-5-(phosphooxymethyl)pyrimidine. ATP + 4-Amino-5-hydroxymethyl-2-methylpyrimidine <=> ADP + 4-Amino-2-methyl-5-(phosphooxymethyl)pyrimidine (R03471, EC 2.7.1.49). Catalysed by hydroxymethylpyrimidine/phosphomethylpyrimidine kinase: thiD (EQM13_05430).
(3) 4-Amino-2-methyl-5-(phosphooxymethyl)pyrimidine => 4-Amino-5-hydroxymethyl-2-methylpyrimidine diphosphate. ATP + 4-Amino-2-methyl-5-(phosphooxymethyl)pyrimidine <=> ADP + 4-Amino-5-hydroxymethyl-2-methylpyrimidine diphosphate (R04509, EC 2.7.4.7). Catalysed by hydroxymethylpyrimidine/phosphomethylpyrimidine kinase: thiD.
(4) 4-Amino-5-hydroxymethyl-2-methylpyrimidine diphosphate + 4-Methyl-5-(2-phosphooxyethyl)thiazole => Thiamin monophosphate. 4-Amino-5-hydroxymethyl-2-methylpyrimidine diphosphate + 4-Methyl-5-(2-phosphooxyethyl)thiazole <=> Diphosphate + Thiamin monophosphate (R03223, EC 2.5.1.3). Catalysed by thiamine-phosphate pyrophosphorylase: EQM13_04260.

Thiamine biosynthesis, prokaryotes, AIR (+ DXP/tyrosine) => TMP/TPP (module M00127, partly present):
(1) Sulfur-carrier protein => Adenylyl-[sulfur-carrier protein]. Reaction R07459. No gene is listed for this step.
(2) Adenylyl-[sulfur-carrier protein] => Thiocarboxy-[sulfur-carrier protein]. [Enzyme]-S-sulfanylcysteine + Adenylyl-[sulfur-carrier protein] + Reduced acceptor <=> AMP + Thiocarboxy-[sulfur-carrier protein] + [Enzyme]-cysteine + Acceptor (R07461, EC 2.8.1.4). Catalysed by tRNA uracil 4-sulfurtransferase: thiI (EQM13_12105).
(3) New starting compound: L-Tyrosine => Iminoglycine. L-Tyrosine + S-Adenosyl-L-methionine + Reduced acceptor <=> Iminoglycine + 4-Cresol + 5'-Deoxyadenosine + L-Methionine + Acceptor (R10246, EC 4.1.99.19). Catalysed by 2-iminoacetate synthase: hydG (EQM13_16755).
(4) 1-Deoxy-D-xylulose 5-phosphate + Iminoglycine + Thiocarboxy-[sulfur-carrier protein] => 2-[(2R,5Z)-2-Carboxy-4-methylthiazol-5(2H)-ylidene]ethyl phosphate. Reaction R10247. No gene is listed for this step.
(5) 2-[(2R,5Z)-2-Carboxy-4-methylthiazol-5(2H)-ylidene]ethyl phosphate => 2-(2-Carboxy-4-methylthiazol-5-yl)ethyl phosphate. Reaction R09977. No gene is listed for this step.
(6) New starting compound: Aminoimidazole ribotide => 4-Amino-2-methyl-5-(phosphooxymethyl)pyrimidine. Aminoimidazole ribotide + S-Adenosyl-L-methionine <=> 4-Amino-2-methyl-5-(phosphooxymethyl)pyrimidine + 5'-Deoxyadenosine + L-Methionine + Formate + CO (R03472, EC 4.1.99.17). Catalysed by phosphomethylpyrimidine synthase: thiC (EQM13_04245).
(7) 4-Amino-2-methyl-5-(phosphooxymethyl)pyrimidine => 4-Amino-5-hydroxymethyl-2-methylpyrimidine diphosphate. Reaction R04509 (thiD), as in step 3 of module M00899.
(8) 4-Amino-5-hydroxymethyl-2-methylpyrimidine diphosphate + 2-(2-Carboxy-4-methylthiazol-5-yl)ethyl phosphate => Thiamin monophosphate. 4-Amino-5-hydroxymethyl-2-methylpyrimidine diphosphate + 2-(2-Carboxy-4-methylthiazol-5-yl)ethyl phosphate <=> Thiamin monophosphate + Diphosphate + CO2 (R10712, EC 2.5.1.3). Catalysed by thiamine-phosphate pyrophosphorylase: EQM13_04260.
(9) Thiamin monophosphate => Thiamin diphosphate. Reaction R00617. No gene is listed for this step.

Further reactions:
* Thiamin monophosphate => Thiamine. Thiamin monophosphate + H2O <=> Thiamine + Orthophosphate (R02135, EC 3.1.3.100). Catalysed by ribosome biogenesis GTPase / thiamine phosphate phosphatase: rsgA (EQM13_06065), rsgA (EQM13_08175).
* Thiamine => Thiamin diphosphate. ATP + Thiamine <=> AMP + Thiamin diphosphate (R00619, EC 2.7.6.2). Catalysed by thiamine pyrophosphokinase: EQM13_08190.
* Thiamin diphosphate => Thiamin monophosphate. Thiamin diphosphate + H2O <=> Thiamin monophosphate + Orthophosphate (R00615, EC 3.6.1.-). Catalysed by ribosome biogenesis GTPase / thiamine phosphate phosphatase: rsgA.
* Thiamin diphosphate => Thiamin triphosphate. Thiamin diphosphate + ADP <=> Thiamin triphosphate + AMP (R11319, EC 2.7.4.3). Catalysed by adenylate kinase: EQM13_14300.
* [Enzyme]-cysteine + L-Cysteine => [Enzyme]-S-sulfanylcysteine. [Enzyme]-cysteine + L-Cysteine <=> [Enzyme]-S-sulfanylcysteine + L-Alanine (R07460, EC 2.8.1.7). Catalysed by cysteine desulfurase: EQM13_12110, nifS (EQM13_10890).

Modules complete in this genome:
* Thiamine salvage pathway, HMP/HET => TMP (M00899)
